Pathway: Amino sugar and nucleotide sugar metabolism - Corynebacterium suranareeae
KEGG pathway csur00520
Organism: Corynebacterium suranareeae (Prokaryotes > Bacteria > Actinomycetota > Corynebacterium)
The steps and any description are KEGG's general ones. This genome's genes are matched to them by orthology.
Class: Metabolism > Glycan biosynthesis and metabolism

UDP-MurNAc biosynthesis, Fru-6P => UDP-MurNAc (module M00995, complete in this genome)
Step 1: D-Fructose 6-phosphate => D-Glucosamine 6-phosphate. L-Glutamine + D-Fructose 6-phosphate <=> L-Glutamate + D-Glucosamine 6-phosphate (R00768, EC 2.6.1.16). Catalysed by glutamine---fructose-6-phosphate transaminase (isomerizing): glmS (N24_2334).
Step 2: D-Glucosamine 6-phosphate <=> alpha-D-Glucosamine 1-phosphate. alpha-D-Glucosamine 1-phosphate <=> D-Glucosamine 6-phosphate (R02060, EC 5.4.2.10). Catalysed by phosphoglucosamine mutase: glmM (N24_0722).
Step 3: alpha-D-Glucosamine 1-phosphate => N-Acetyl-alpha-D-glucosamine 1-phosphate. Acetyl-CoA + alpha-D-Glucosamine 1-phosphate <=> CoA + N-Acetyl-alpha-D-glucosamine 1-phosphate (R05332, EC 2.3.1.157). Catalysed by bifunctional UDP-N-acetylglucosamine pyrophosphorylase / glucosamine-1-phosphate N-acetyltransferase: glmU (N24_1064).
Step 4: N-Acetyl-alpha-D-glucosamine 1-phosphate => UDP-N-acetyl-alpha-D-glucosamine. UTP + N-Acetyl-alpha-D-glucosamine 1-phosphate <=> Diphosphate + UDP-N-acetyl-alpha-D-glucosamine (R00416, EC 2.7.7.23). Catalysed by bifunctional UDP-N-acetylglucosamine pyrophosphorylase / glucosamine-1-phosphate N-acetyltransferase: glmU.
Step 5: UDP-N-acetyl-alpha-D-glucosamine => UDP-N-acetyl-3-(1-carboxyvinyl)-D-glucosamine. Phosphoenolpyruvate + UDP-N-acetyl-alpha-D-glucosamine <=> UDP-N-acetyl-3-(1-carboxyvinyl)-D-glucosamine + Orthophosphate (R00660, EC 2.5.1.7). Catalysed by UDP-N-acetylglucosamine 1-carboxyvinyltransferase: N24_2636.
Step 6: UDP-N-acetyl-3-(1-carboxyvinyl)-D-glucosamine => UDP-N-acetylmuramate. UDP-N-acetylmuramate + NAD+ <=> UDP-N-acetyl-3-(1-carboxyvinyl)-D-glucosamine + NADH + H+ (R03191, EC 1.3.1.98). Catalysed by UDP-N-acetylmuramate dehydrogenase: murB (N24_0536). Alternatively: UDP-N-acetylmuramate + NADP+ <=> UDP-N-acetyl-3-(1-carboxyvinyl)-D-glucosamine + NADPH + H+ (R03192, EC 1.3.1.98). Catalysed by UDP-N-acetylmuramate dehydrogenase: murB.

UDP-Glc biosynthesis, Glc => UDP-Glc (module M00549, complete in this genome)
Step 1: alpha-D-Glucose => alpha-D-Glucose 6-phosphate. ATP + alpha-D-Glucose <=> ADP + alpha-D-Glucose 6-phosphate (R01786, EC 2.7.1.2). Catalysed by glucokinase: nanK (N24_2732), glk (N24_2257). Alternatively: Polyphosphate + alpha-D-Glucose <=> Polyphosphate + alpha-D-Glucose 6-phosphate (R02189, EC 2.7.1.63). Catalysed by polyphosphate glucokinase: ppgK (N24_1982).
Step 2: alpha-D-Glucose 6-phosphate <=> D-Glucose 1-phosphate. D-Glucose 1-phosphate <=> alpha-D-Glucose 6-phosphate (R00959, EC 5.4.2.2). Catalysed by phosphoglucomutase: N24_2614.
Step 3: D-Glucose 1-phosphate <=> UDP-glucose. UTP + D-Glucose 1-phosphate <=> Diphosphate + UDP-glucose (R00289, EC 2.7.7.9). Catalysed by UTP--glucose-1-phosphate uridylyltransferase: galU (N24_0500), N24_1013.

GDP-Man biosynthesis, Fru-6P => GDP-Man (module M01000, complete in this genome)
Step 1: D-Fructose 6-phosphate <=> D-Mannose 6-phosphate. D-Mannose 6-phosphate <=> D-Fructose 6-phosphate (R00772, EC 5.3.1.8). Catalysed by mannose-6-phosphate isomerase: manA (N24_0872).
Step 2: D-Mannose 6-phosphate <=> D-Mannose 1-phosphate (R01818, EC 5.4.2.8). Catalysed by phosphomannomutase: N24_0820, manB (N24_0870).
Step 3: D-Mannose 1-phosphate <=> GDP-mannose. GTP + D-Mannose 1-phosphate <=> Diphosphate + GDP-mannose (R00885, EC 2.7.7.13). Catalysed by mannose-1-phosphate guanylyltransferase: N24_0866.

UDP-Galf biosynthesis, UDP-Glc => UDP-Galf (module M01004, complete in this genome)
Step 1: UDP-glucose <=> UDP-alpha-D-galactose (R00291, EC 5.1.3.2). Catalysed by UDP-glucose 4-epimerase: galE (N24_1992), N24_0450.
Step 2: UDP-alpha-D-galactose <=> UDP-alpha-D-galactofuranose (R00505, EC 5.4.99.9). Catalysed by UDP-galactopyranose mutase: glf (N24_2987).

Further reactions
UDP-glucose => UDP-glucuronate. UDP-glucose + H2O + 2 NAD+ <=> UDP-glucuronate + 2 NADH + 2 H+ (R00286, EC 1.1.1.22). Catalysed by UDPglucose 6-dehydrogenase: N24_2944.
alpha-D-Galactose => alpha-D-Galactose 1-phosphate. ATP + alpha-D-Galactose <=> ADP + alpha-D-Galactose 1-phosphate (R01092, EC 2.7.1.6). Catalysed by galactokinase: N24_2300.
D-Glucosamine 6-phosphate => D-Fructose 6-phosphate. D-Glucosamine 6-phosphate + H2O <=> D-Fructose 6-phosphate + Ammonia (R00765, EC 3.5.99.6). Catalysed by glucosamine-6-phosphate deaminase: nagB (N24_2728).
N-Acetyl-D-mannosamine 6-phosphate <=> N-Acetyl-D-glucosamine 6-phosphate. N-Acetyl-D-glucosamine 6-phosphate <=> N-Acetyl-D-mannosamine 6-phosphate (R02087, EC 5.1.3.9). Catalysed by N-acylglucosamine-6-phosphate 2-epimerase: nanE (N24_2733).
N-Acetyl-D-glucosamine 6-phosphate => D-Glucosamine 6-phosphate. N-Acetyl-D-glucosamine 6-phosphate + H2O <=> D-Glucosamine 6-phosphate + Acetate (R02059, EC 3.5.1.25). Catalysed by N-acetylglucosamine-6-phosphate deacetylase: nagA1 (N24_2729).
Chitobiose => N-Acetyl-D-glucosamine. Chitobiose + H2O <=> 2 N-Acetyl-D-glucosamine (R00022, EC 3.2.1.52). Catalysed by beta-N-acetylhexosaminidase: N24_2948.
alpha-D-Glucose 6-phosphate <=> beta-D-Fructose 6-phosphate (R02740, EC 5.3.1.9). Catalysed by glucose-6-phosphate isomerase: pgi (N24_0983).
alpha-D-Glucose 6-phosphate <=> D-Fructose 6-phosphate (R13199, EC 5.3.1.9). Catalysed by glucose-6-phosphate isomerase: pgi.
D-Glucose 1-phosphate <=> ADP-glucose. ATP + D-Glucose 1-phosphate <=> Diphosphate + ADP-glucose (R00948, EC 2.7.7.27). Catalysed by glucose-1-phosphate adenylyltransferase: glgC (N24_1237).
UDP-L-arabinose <=> UDP-L-arabinofuranose (R09009, EC 5.4.99.9). Catalysed by UDP-galactopyranose mutase: glf.

Other genes on the map
N24_0497: UDP-glucose/GDP-mannose dehydrogenase [K13015; EC 1.1.1.136]
N24_2630: putative dehydrogenase [K13020; EC 1.1.1.335]
N24_2719: oxidoreductase [K13020; EC 1.1.1.335]
N24_0490: UDP-glucose 4-epimerase [K15894; EC 4.2.1.115]

Modules complete in this genome
UDP-Glc biosynthesis, Glc => UDP-Glc (M00549)
UDP-GlcNAc biosynthesis, prokaryotes, Fru-6P => UDP-GlcNAc (M00909)
UDP-MurNAc biosynthesis, Fru-6P => UDP-MurNAc (M00995)
UDP-Galf biosynthesis, UDP-Glc => UDP-Galf (M01004)
GDP-Man biosynthesis, Fru-6P => GDP-Man (M01000)
